# Nucleotide metabolism > purines > extracellular ATP > ATP exporter (ANT1)

Organism: Vaccinium macrocarpon
Source: MapMan bin assignment (PLAZA 5.0)

Genes assigned to this bin (1):
- vmacro00132

Identifier: 6.1.6.1
Parent bin: Nucleotide metabolism > purines > extracellular ATP
